AGORA2 Akkermansia muciniphila YL44: O-glycan degradation
Organism: Akkermansia muciniphila YL44
15 reactions.

reaction | equation | compartment | EC | gene rule | PMID
GALASE_OGLYCAN1epp: Beta-galactosidase, mucin-type O-glycans, extracellular, periplasmatic | F1alpha + H2O → Core 6 + D-Galactose | periplasm | - | - | -
GLCNACASE_OGLYCAN1epp: N-acetylglucosaminidase, mucin-type O-glycans, extracellular, periplasmatic | Core 6 + H2O → Tn antigen + N-acetyl-D-glucosamine | periplasm | - | - | -
GALNACASE_OGLYCAN1epp: N-acetylgalactosaminidase, mucin-type O-glycans, extracellular, periplasmatic | Tn antigen + H2O → protein-linked serine or threonine residue (O-glycosylation site) + N-acetyl-D-galactosamine | periplasm | - | - | -
GALASE_OGLYCAN3epp: Beta-galactosidase, mucin-type O-glycans, extracellular, periplasmatic | Core 8 + H2O → Tn antigen + D-Galactose | periplasm | - | - | -
GALNACASE_OGLYCAN2epp: N-acetylgalactosaminidase, mucin-type O-glycans, extracellular, periplasmatic | Core 5 + H2O → Tn antigen + N-acetyl-D-galactosamine | periplasm | - | - | -
GALNACASE_OGLYCAN3epp: N-acetylgalactosaminidase, mucin-type O-glycans, extracellular, periplasmatic | Core 7 + H2O → Tn antigen + N-acetyl-D-galactosamine | periplasm | - | - | -
GLCNACASE_OGLYCAN2epp: N-acetylglucosaminidase, mucin-type O-glycans, extracellular, periplasmatic | GlcNAc-alpha-1,4-Core 2 + H2O → N-acetyl-D-glucosamine + Core 2 | periplasm | - | - | -
GLCNACASE_OGLYCAN3epp: N-acetylglucosaminidase, mucin-type O-glycans, extracellular, periplasmatic | Core 2 + H2O → T antigen (core 1) + N-acetyl-D-glucosamine | periplasm | - | - | -
GALASE_OGLYCAN2epp: Beta-galactosidase, mucin-type O-glycans, extracellular, periplasmatic | T antigen (core 1) + H2O → Tn antigen + D-Galactose | periplasm | - | - | -
GLCNACASE_OGLYCAN4epp: N-acetylglucosaminidase, mucin-type O-glycans, extracellular, periplasmatic | GlcNAc-alpha-1,4-Core 1 + H2O → T antigen (core 1) + N-acetyl-D-glucosamine | periplasm | - | - | -
GLCNACASE_OGLYCAN5epp: N-acetylglucosaminidase, mucin-type O-glycans, extracellular, periplasmatic | Core 4 + H2O → N-acetyl-D-glucosamine + Core 3 | periplasm | - | - | -
GLCNACASE_OGLYCAN6epp: N-acetylglucosaminidase, mucin-type O-glycans, extracellular, periplasmatic | Core 3 + H2O → Tn antigen + N-acetyl-D-glucosamine | periplasm | - | - | -
SIAASE_OGLYCAN1epp: Sialidase, mucin-type O-glycans, extracellular, periplasmatic | H2O + sialyl-Tn antigen → Tn antigen + N-acetylneuraminate | periplasm | - | - | -
SIAASE_OGLYCAN2epp: Sialidase, mucin-type O-glycans, extracellular, periplasmatic | disialyl-T antigen + H2O → N-acetylneuraminate + sialyl-T antigen | periplasm | - | - | -
SIAASE_OGLYCAN3epp: Sialidase, mucin-type O-glycans, extracellular, periplasmatic | H2O + sialyl-T antigen → T antigen (core 1) + N-acetylneuraminate | periplasm | - | - | -